L-proline biosynthesis in Halomicronema hongdechloris C2206

Class: Amino-acid biosynthesis. Proteins placed by automatic annotation (unreviewed entries).

Sub-pathway: L-glutamate 5-semialdehyde from L-glutamate
Step 1 of 2: glutamate 5-kinase (EC 2.7.2.11). Genes: proB (XM38_005820, A0A1Z3HHB3)
  L-glutamate + ATP = L-glutamyl 5-phosphate + ADP [RHEA:14877]
Step 2 of 2: glutamate-5-semialdehyde dehydrogenase (EC 1.2.1.41). Genes: proA (XM38_016790, A0A1Z3HK87), proA2 (XM38_043110, A0A1Z3HSU5)
  L-glutamate 5-semialdehyde + phosphate + NADP(+) = L-glutamyl 5-phosphate + NADPH + H(+) [RHEA:19541]

Sub-pathway: L-proline from L-glutamate 5-semialdehyde
Step 1 of 1: pyrroline-5-carboxylate reductase (EC 1.5.1.2). Genes: proC (XM38_049060, A0A1Z3HUJ3)
  L-proline + NADP(+) = (S)-1-pyrroline-5-carboxylate + NADPH + 2 H(+) [RHEA:14109]
  L-proline + NAD(+) = (S)-1-pyrroline-5-carboxylate + NADH + 2 H(+) [RHEA:14105]
